A KEGG organism pathway
Organism: Diuraphis noxia (Russian wheat aphid) (Eukaryotes > Animals > Insects > other Insecta)
Genes are placed on KEGG's reference pathway by orthology. The organism may not use every step.

Interactions and regulation (reference wiring, genes placed by orthology)
- raptor binds mTor.
- mTor binds Lst8.
- The complex of raptor + mTor + Lst8 inhibits the complex of Atg1 + Atg13 by phosphorylation.
- The complex of raptor + mTor + Lst8 activates Tap42.
- Tap42 activates mts.
- mts inhibits the complex of Atg1 + Atg13 by dephosphorylation.
- Atg1 activates Atg13.
- Pi3K59F activates 1-Phosphatidyl-D-myo-inositol by phosphorylation.
- Atg10 activates Atg12.
- Atg5 binds Atg12.
- Atg16/107169412 [ATG16L1] binds the complex of Atg12 + Atg5.
- The complex of Atg16/107169412 [ATG16L1] + Atg12 + Atg5 indirectly activates 107167856 [GABARAP].
- The complex of Atg16/107169412 [ATG16L1] + Atg12 + Atg5 activates Atg3/107171841 [ATG3]/107173009 [ATG3].
- Atg3/107171841 [ATG3]/107173009 [ATG3] activates 107167856 [GABARAP].
- 107170916 [ATG4] activates 107167856 [GABARAP].
- 107170916 [ATG4] inhibits the complex of 107167856 [GABARAP] + Phosphatidylethanolamine.
- Atg7 activates Atg12 and 107167856 [GABARAP].

Genes
- raptor (107168561): regulatory-associated protein of mTOR [K07204]
- mTor (107162479): LOW QUALITY PROTEIN: serine/threonine-protein kinase mTOR-like [K07203; EC 2.7.11.1]
- Lst8 (107162404): target of rapamycin complex subunit lst8 [K08266]
- Atg1 (107162961): serine/threonine-protein kinase unc-51 [K08269; EC 2.7.11.1]
- Atg13 (107165431): autophagy-related protein 13 homolog isoform X1 [K08331]
- Tap42 (107174160): immunoglobulin-binding protein 1b isoform X1 [K17606]
- mts (107167247): serine/threonine-protein phosphatase 2A catalytic subunit alpha isoform [K04382; EC 3.1.3.16]
- Atg9 (107164744): autophagy-related protein 9A [K17907]
- Atg2 (107163014): autophagy-related protein 2 homolog B [K17906]
- Atg6 (107167550): beclin-1-like protein [K08334]
- Pi3K59F (107168045): phosphatidylinositol 3-kinase catalytic subunit type 3 [K00914; EC 2.7.1.137]
- Vps15 (107164438): phosphoinositide 3-kinase regulatory subunit 4 [K08333; EC 2.7.11.1]
- Atg12 (107171698): ubiquitin-like protein ATG12 [K08336]
- Atg5 (107165855): autophagy protein 5 [K08339]
- Atg16 (107168225): autophagy-related protein 16-1-like [K17890]
- 107169412: autophagy-related protein 16-1-like [K17890]
- Atg7 (107173413): ubiquitin-like modifier-activating enzyme ATG7 [K08337]
- Atg10 (107165379): ubiquitin-like-conjugating enzyme ATG10 isoform X1 [K17888]
- Atg3 (107169944): ubiquitin-like-conjugating enzyme ATG3 [K08343]
- 107171841: ubiquitin-like-conjugating enzyme ATG3 [K08343]
- 107173009: ubiquitin-like-conjugating enzyme ATG3 isoform X1 [K08343]
- 107167856: gamma-aminobutyric acid receptor-associated protein [K08341]
- 107170916: cysteine protease ATG4B-like [K08342; EC 3.4.22.-]

Name of this pathway: Autophagy - other - Diuraphis noxia (Russian wheat aphid)
KEGG pathway dnx04136
Class: Cellular Processes > Transport and catabolism
